Riboflavin metabolism in Seriola lalandi dorsalis
Subsystem of 1841481 (GEMsforTrophicLevels), a genome-scale metabolic model of Seriola lalandi dorsalis. It holds 6 reactions and 10 genes.

1. HMR_6509, EC 3.6.1.9, 3.6.1.18
   FAD + H2O => AMP + FMN + 2 H+  (cytosol)
   Genes: enpp1
   Evidence: PMID 11579996, 11946484, 1315502, 5636362, 8881717, 9211338

2. HMR_6507, EC 3.1.3.2
   FMN + H2O => Pi + riboflavin  (cytosol)
   Genes: acp1 or acp5a or LOC111658674 or acp6 or acp7 or pxylp1
   Evidence: PMID 12623014, 14630025

3. HMR_6506, EC 2.7.1.26
   ATP + riboflavin => ADP + FMN + H+  (cytosol)
   Genes: rfk
   Evidence: PMID 12623014, 14630025

4. HMR_6508, EC 2.7.7.2
   ATP + FMN + H+ => FAD + PPi  (cytosol)
   Genes: flad1
   Evidence: PMID 16643857, 2157358, 6298797

5. HMR_6510, EC 1.5.1.38
   FAD + H+ + NADH => FADH2 + NAD+  (cytosol)
   Evidence: PMID 10620517

6. HMR_6511, EC 1.5.1.30
   FAD + H+ + NADPH => FADH2 + NADP+  (cytosol)
   Genes: blvrb
   Evidence: PMID 10620517

Genes: rfk, acp1, acp5a, LOC111658674, acp6, acp7, pxylp1, flad1, enpp1, blvrb